Paraburkholderia_fungorum_MAG_05_testmultiplegenomes (TheMEMOLab/SalmonMicrobialGenomeAtlas_SMGA): Methane metabolism
Organism: Paraburkholderia fungorum
5 reactions and 9 genes.
The model file names no subsystems; reactions are grouped by the subsystem or pathway that their identifiers have in BiGG, VMH, KEGG or MetaCyc, so a group may be only a fragment of its pathway.

- H2O + D-Fructose 1,6-bisphosphate => Phosphate + D-Fructose 6-phosphate in the cytosol. D Fructose 1 6 bisphosphate 1 phosphohydrolase (EC 3.1.3.11), encoded by Paraburkholderia_fungorum_MAG_05__testmultiplegenomes.RAST.CDS.4145.
- D-Fructose 1,6-bisphosphate <=> Dihydroxyacetone phosphate + Glyceraldehyde 3-phosphate in the cytosol. D fructose 1 6 bisphosphate D glyceraldehyde 3 phosphate lyase glycerone phosphate forming (EC 4.1.2.13), encoded by Paraburkholderia_fungorum_MAG_05__testmultiplegenomes.RAST.CDS.3271 or Paraburkholderia_fungorum_MAG_05__testmultiplegenomes.RAST.CDS.3302.
- H2O + S-Formylglutathione <=> H+ + Reduced glutathione + Formate in the cytosol. S Formylglutathione hydrolase (EC 3.1.2.12), encoded by Paraburkholderia_fungorum_MAG_05__testmultiplegenomes.RAST.CDS.7572 or Paraburkholderia_fungorum_MAG_05__testmultiplegenomes.RAST.CDS.5668.
- Reduced glutathione + Formaldehyde <=> Hydroxymethylglutathione in the cytosol. S hydroxymethylglutathione synthase (EC 4.4.1.22), encoded by Paraburkholderia_fungorum_MAG_05__testmultiplegenomes.RAST.CDS.7584.
- NAD+ + Hydroxymethylglutathione <=> H+ + NADH + S-Formylglutathione in the cytosol. S hydroxymethylglutathione dehydrogenase (EC 1.-.-.-, 1.1.1.284), encoded by Paraburkholderia_fungorum_MAG_05__testmultiplegenomes.RAST.CDS.7575 or Paraburkholderia_fungorum_MAG_05__testmultiplegenomes.RAST.CDS.5669 or Paraburkholderia_fungorum_MAG_05__testmultiplegenomes.RAST.CDS.2735.

Genes: Paraburkholderia_fungorum_MAG_05__testmultiplegenomes.RAST.CDS.7572, Paraburkholderia_fungorum_MAG_05__testmultiplegenomes.RAST.CDS.5668, Paraburkholderia_fungorum_MAG_05__testmultiplegenomes.RAST.CDS.4145, Paraburkholderia_fungorum_MAG_05__testmultiplegenomes.RAST.CDS.3271, Paraburkholderia_fungorum_MAG_05__testmultiplegenomes.RAST.CDS.3302, Paraburkholderia_fungorum_MAG_05__testmultiplegenomes.RAST.CDS.7584, Paraburkholderia_fungorum_MAG_05__testmultiplegenomes.RAST.CDS.7575, Paraburkholderia_fungorum_MAG_05__testmultiplegenomes.RAST.CDS.5669, Paraburkholderia_fungorum_MAG_05__testmultiplegenomes.RAST.CDS.2735